A KEGG organism pathway
Organism: Chelatococcus daeguensis (Prokaryotes > Bacteria > Alphaproteobacteria > Chelatococcus)
Derived from the reference map by orthology, which does not show that the pathway is active here.

[Reactions]
L-Methionine => S-Adenosyl-L-methionine. Orthophosphate + Diphosphate + S-Adenosyl-L-methionine <=> ATP + L-Methionine + H2O (R00177, EC 2.5.1.6). Catalysed by S-adenosylmethionine synthetase: BOQ54_00960.
3-Dehydroshikimate => 3,5-Dehydroshikimate. 3-Dehydroshikimate + NADP+ <=> 3,5-Dehydroshikimate + NADPH + H+ (R12885, EC 1.1.1.25). Catalysed by shikimate dehydrogenase: BOQ54_00795.

Name of this pathway: Biosynthesis of various plant secondary metabolites - Chelatococcus daeguensis
KEGG pathway cdq00999
Class: Metabolism > Biosynthesis of other secondary metabolites
